Organism: Cardamine hirsuta
Source: MapMan bin assignment (PLAZA 5.0)

Genes assigned to this bin (8):
CARHR243960, CARHR086070, CARHR016800, CARHR245890, CARHR021060, CARHR107810, CARHR069870, CARHR206860

MapMan bin: Cell cycle organisation > cell cycle control > cyclin-dependent regulation > cyclin activities > cyclin (CYCB)
Identifier: 13.1.1.1.2
Parent bin: Cell cycle organisation > cell cycle control > cyclin-dependent regulation > cyclin activities
